Csa18g039210 targets
Camelina sativa, PlantRegMap

Method: promoter motif matches that lie in conserved elements or pass the FunTFBS conservation filter

Targets with a functional binding site (FunTFBS) (34):
Csa01g023890, Csa02g061280, Csa02g070280, Csa04g012360, Csa04g028510, Csa04g033930, Csa06g022550, Csa07g034470, Csa08g008330, Csa09g011380, Csa09g084240, Csa09g084250, Csa10g003340, Csa10g012710, Csa11g012900, Csa11g013660, Csa11g067940, Csa11g071050, Csa11g103690, Csa12g003620, Csa14g064990, Csa16g026690, Csa16g052540, Csa17g079150, Csa17g079160,
Csa18g012890, Csa18g040230, Csa19g002630, Csa19g025660, Csa19g028790, Csa19g032060, Csa20g001540, Csa20g012940, Csa20g022130
